CTP biosynthesis via de novo pathway in Neogobius melanostomus

Class: Pyrimidine metabolism. Proteins placed by automatic annotation (unreviewed entries).

Sub-pathway: CTP from UDP
Step 2 of 2: CTP synthase (glutamine hydrolyzing) (EC 6.3.4.2). Genes: ENSNMLG00000003476.1 (A0A8C6SDZ0), ENSNMLG00000012995.1 (A0A8C6TDS6)
  UTP + L-glutamine + ATP + H2O = CTP + L-glutamate + ADP + phosphate + 2 H(+) [RHEA:26426]
